Oxidative phosphorylation in Homo sapiens (part 2 of 2)
Subsystem of ecHepG2_batch (ecModels, ecHepG2), a genome-scale metabolic model of Homo sapiens. It holds 249 reactions and 225 genes.

reaction | equation | compartment | EC | gene rule | PMID
(reversible) (No2) | 3.4125e-06 prot_P13804 [extracellular] + pmet_HMR_6911_REV [mitochondria] => FADH2 [mitochondria] + ubiquinone [mitochondria] | several | - | ETFA | -
(reversible) (No3) | 3.4125e-06 prot_Q99643 [extracellular] + pmet_HMR_6911_REV [mitochondria] => FADH2 [mitochondria] + ubiquinone [mitochondria] | several | - | SDHC | -
(reversible) (No4) | 3.4125e-06 prot_Q16134 [extracellular] + pmet_HMR_6911_REV [mitochondria] => FADH2 [mitochondria] + ubiquinone [mitochondria] | several | - | ETFDH | -
(arm) | 4 ferrocytochrome C + 8 H+ + O2 => pmet_HMR_6914 | mitochondria | - | COX15 or COX6A1 or COX7A2 or COX7A2L or COX6B1 or COX7C or COX4I1 or COX7B or COX5B or COX17 or COX6C or COX8A or COX5A or MT-CO2 or MT-CO1 or MT-CO3 | -
(No1) | pmet_HMR_6914 [mitochondria] + 9.2593e-05 prot_Q7KZN9 [extracellular] => 4 ferricytochrome C [mitochondria] + 4 H+ [cytosol] + 2 H2O [mitochondria] | several | - | COX15 | -
(arm) | 2 ferricytochrome C + 2 H+ + ubiquinol => pmet_HMR_6918 | mitochondria | - | UQCRC1 or UQCR11 or UQCRC2 or UQCRB or UQCRQ or UQCRFS1 or UQCRH or CYC1 or UQCR10 or MT-CYB | -
(No1) | pmet_HMR_6918 [mitochondria] + 1.9841e-06 prot_P31930 [extracellular] => 2 ferrocytochrome C [mitochondria] + 4 H+ [cytosol] + ubiquinone [mitochondria] | several | - | UQCRC1 | -
(No2) | pmet_HMR_6918 [mitochondria] + 1.9841e-06 prot_O14957 [extracellular] => 2 ferrocytochrome C [mitochondria] + 4 H+ [cytosol] + ubiquinone [mitochondria] | several | - | UQCR11 | -
(No3) | pmet_HMR_6918 [mitochondria] + 1.9841e-06 prot_P22695 [extracellular] => 2 ferrocytochrome C [mitochondria] + 4 H+ [cytosol] + ubiquinone [mitochondria] | several | - | UQCRC2 | -
(No4) | pmet_HMR_6918 [mitochondria] + 1.9841e-06 prot_P14927 [extracellular] => 2 ferrocytochrome C [mitochondria] + 4 H+ [cytosol] + ubiquinone [mitochondria] | several | - | UQCRB | -
(No5) | pmet_HMR_6918 [mitochondria] + 1.9841e-06 prot_O14949 [extracellular] => 2 ferrocytochrome C [mitochondria] + 4 H+ [cytosol] + ubiquinone [mitochondria] | several | - | UQCRQ | -
(No6) | pmet_HMR_6918 [mitochondria] + 1.9841e-06 prot_P47985 [extracellular] => 2 ferrocytochrome C [mitochondria] + 4 H+ [cytosol] + ubiquinone [mitochondria] | several | - | UQCRFS1 | -
(No7) | pmet_HMR_6918 [mitochondria] + 1.9841e-06 prot_P07919 [extracellular] => 2 ferrocytochrome C [mitochondria] + 4 H+ [cytosol] + ubiquinone [mitochondria] | several | - | UQCRH | -
(No8) | pmet_HMR_6918 [mitochondria] + 1.9841e-06 prot_P08574 [extracellular] => 2 ferrocytochrome C [mitochondria] + 4 H+ [cytosol] + ubiquinone [mitochondria] | several | - | CYC1 | -
(No9) | pmet_HMR_6918 [mitochondria] + 1.9841e-06 prot_Q9UDW1 [extracellular] => 2 ferrocytochrome C [mitochondria] + 4 H+ [cytosol] + ubiquinone [mitochondria] | several | - | UQCR10 | -
(No10) | pmet_HMR_6918 [mitochondria] + 1.9841e-06 prot_P00156 [extracellular] => 2 ferrocytochrome C [mitochondria] + 4 H+ [cytosol] + ubiquinone [mitochondria] | several | - | MT-CYB | -
(No2) | pmet_HMR_6914 [mitochondria] + 9.2593e-05 prot_P12074 [extracellular] => 4 ferricytochrome C [mitochondria] + 4 H+ [cytosol] + 2 H2O [mitochondria] | several | - | COX6A1 | -
(No3) | pmet_HMR_6914 [mitochondria] + 9.2593e-05 prot_O14548 [extracellular] => 4 ferricytochrome C [mitochondria] + 4 H+ [cytosol] + 2 H2O [mitochondria] | several | - | COX7A2L | -
(No4) | pmet_HMR_6914 [mitochondria] + 9.2593e-05 prot_P14854 [extracellular] => 4 ferricytochrome C [mitochondria] + 4 H+ [cytosol] + 2 H2O [mitochondria] | several | - | COX6B1 | -
(No5) | pmet_HMR_6914 [mitochondria] + 9.2593e-05 prot_P15954 [extracellular] => 4 ferricytochrome C [mitochondria] + 4 H+ [cytosol] + 2 H2O [mitochondria] | several | - | COX7C | -
(No6) | pmet_HMR_6914 [mitochondria] + 9.2593e-05 prot_P13073 [extracellular] => 4 ferricytochrome C [mitochondria] + 4 H+ [cytosol] + 2 H2O [mitochondria] | several | - | COX4I1 | -
(No7) | pmet_HMR_6914 [mitochondria] + 9.2593e-05 prot_P24311 [extracellular] => 4 ferricytochrome C [mitochondria] + 4 H+ [cytosol] + 2 H2O [mitochondria] | several | - | COX7B | -
(No8) | pmet_HMR_6914 [mitochondria] + 9.2593e-05 prot_P10606 [extracellular] => 4 ferricytochrome C [mitochondria] + 4 H+ [cytosol] + 2 H2O [mitochondria] | several | - | COX5B | -
(No9) | pmet_HMR_6914 [mitochondria] + 9.2593e-05 prot_Q14061 [extracellular] => 4 ferricytochrome C [mitochondria] + 4 H+ [cytosol] + 2 H2O [mitochondria] | several | - | COX17 | -
(No10) | pmet_HMR_6914 [mitochondria] + 9.2593e-05 prot_P09669 [extracellular] => 4 ferricytochrome C [mitochondria] + 4 H+ [cytosol] + 2 H2O [mitochondria] | several | - | COX6C | -
(No11) | pmet_HMR_6914 [mitochondria] + 9.2593e-05 prot_P10176 [extracellular] => 4 ferricytochrome C [mitochondria] + 4 H+ [cytosol] + 2 H2O [mitochondria] | several | - | COX8A | -
(No12) | pmet_HMR_6914 [mitochondria] + 9.2593e-05 prot_P20674 [extracellular] => 4 ferricytochrome C [mitochondria] + 4 H+ [cytosol] + 2 H2O [mitochondria] | several | - | COX5A | -
(No13) | pmet_HMR_6914 [mitochondria] + 9.2593e-05 prot_P00403 [extracellular] => 4 ferricytochrome C [mitochondria] + 4 H+ [cytosol] + 2 H2O [mitochondria] | several | - | MT-CO2 | -
(No14) | pmet_HMR_6914 [mitochondria] + 9.2593e-05 prot_P00395 [extracellular] => 4 ferricytochrome C [mitochondria] + 4 H+ [cytosol] + 2 H2O [mitochondria] | several | - | MT-CO1 | -
(No15) | pmet_HMR_6914 [mitochondria] + 9.2593e-05 prot_P00414 [extracellular] => 4 ferricytochrome C [mitochondria] + 4 H+ [cytosol] + 2 H2O [mitochondria] | several | - | MT-CO3 | -
(No51) | pmet_HMR_6916 [mitochondria] + 1.1671e-06 prot_O15342 [extracellular] => ATP [mitochondria] + 4 H+ [mitochondria] + H2O [mitochondria] | several | - | ATP6V0E1 | -
(No52) | pmet_HMR_6916 [mitochondria] + 1.634e-05 prot_P38606 [extracellular] => ATP [mitochondria] + 4 H+ [mitochondria] + H2O [mitochondria] | several | - | ATP6V1A | -
(No53) | pmet_HMR_6916 [mitochondria] + 1.2513e-05 prot_Q9BYX4 [extracellular] => ATP [mitochondria] + 4 H+ [mitochondria] + H2O [mitochondria] | several | - | IFIH1 | -
(No54) | pmet_HMR_6916 [mitochondria] + 1.1671e-06 prot_P24539 [extracellular] => ATP [mitochondria] + 4 H+ [mitochondria] + H2O [mitochondria] | several | - | ATP5PB | -
(No55) | pmet_HMR_6916 [mitochondria] + 1.1671e-06 prot_Q99437 [extracellular] => ATP [mitochondria] + 4 H+ [mitochondria] + H2O [mitochondria] | several | - | ATP6V0B | -
(No56) | pmet_HMR_6916 [mitochondria] + 1.2513e-05 prot_Q8TDD1 [extracellular] => ATP [mitochondria] + 4 H+ [mitochondria] + H2O [mitochondria] | several | - | DDX54 | -
(No57) | pmet_HMR_6916 [mitochondria] + 1.2513e-05 prot_O00148 [extracellular] => ATP [mitochondria] + 4 H+ [mitochondria] + H2O [mitochondria] | several | - | DDX39A | -
(No58) | pmet_HMR_6916 [mitochondria] + 1.1671e-06 prot_Q5TC12 [extracellular] => ATP [mitochondria] + 4 H+ [mitochondria] + H2O [mitochondria] | several | - | ATPAF1 | -
(No59) | pmet_HMR_6916 [mitochondria] + 1.1671e-06 prot_P56381 [extracellular] => ATP [mitochondria] + 4 H+ [mitochondria] + H2O [mitochondria] | several | - | ATP5F1E | -
(No60) | pmet_HMR_6916 [mitochondria] + 8.1699e-06 prot_Q8TD26 [extracellular] => ATP [mitochondria] + 4 H+ [mitochondria] + H2O [mitochondria] | several | - | CHD6 | -
(No61) | pmet_HMR_6916 [mitochondria] + 1.2513e-05 prot_Q96GQ7 [extracellular] => ATP [mitochondria] + 4 H+ [mitochondria] + H2O [mitochondria] | several | - | DDX27 | -
(No62) | pmet_HMR_6916 [mitochondria] + 1.1671e-06 prot_Q99766 [extracellular] => ATP [mitochondria] + 4 H+ [mitochondria] + H2O [mitochondria] | several | - | DMAC2L | -
(No63) | pmet_HMR_6916 [mitochondria] + 1.2513e-05 prot_Q9H8H2 [extracellular] => ATP [mitochondria] + 4 H+ [mitochondria] + H2O [mitochondria] | several | - | DDX31 | -
(No64) | pmet_HMR_6916 [mitochondria] + 8.1699e-06 prot_Q9UJA3 [extracellular] => ATP [mitochondria] + 4 H+ [mitochondria] + H2O [mitochondria] | several | - | MCM8 | -
(No65) | pmet_HMR_6916 [mitochondria] + 1.1671e-06 prot_Q16864 [extracellular] => ATP [mitochondria] + 4 H+ [mitochondria] + H2O [mitochondria] | several | - | ATP6V1F | -
(No66) | pmet_HMR_6916 [mitochondria] + 8.1699e-06 prot_Q9ULG1 [extracellular] => ATP [mitochondria] + 4 H+ [mitochondria] + H2O [mitochondria] | several | - | INO80 | -
(No67) | pmet_HMR_6916 [mitochondria] + 2.1786e-06 prot_O60423 [extracellular] => ATP [mitochondria] + 4 H+ [mitochondria] + H2O [mitochondria] | several | - | ATP8B3 | -
(No68) | pmet_HMR_6916 [mitochondria] + 1.1671e-06 prot_P36543 [extracellular] => ATP [mitochondria] + 4 H+ [mitochondria] + H2O [mitochondria] | several | - | ATP6V1E1 | -
(No69) | pmet_HMR_6916 [mitochondria] + 1.2513e-05 prot_Q7L2E3 [extracellular] => ATP [mitochondria] + 4 H+ [mitochondria] + H2O [mitochondria] | several | - | DHX30 | -
(No70) | pmet_HMR_6916 [mitochondria] + 8.1699e-06 prot_Q8NFZ0 [extracellular] => ATP [mitochondria] + 4 H+ [mitochondria] + H2O [mitochondria] | several | - | FBH1 | -
(No71) | pmet_HMR_6916 [mitochondria] + 1.1671e-06 prot_Q06055 [extracellular] => ATP [mitochondria] + 4 H+ [mitochondria] + H2O [mitochondria] | several | - | ATP5MC2 | -
(No72) | pmet_HMR_6916 [mitochondria] + 1.2513e-05 prot_Q08211 [extracellular] => ATP [mitochondria] + 4 H+ [mitochondria] + H2O [mitochondria] | several | - | DHX9 | -
(No73) | pmet_HMR_6916 [mitochondria] + 1.2513e-05 prot_Q9NY93 [extracellular] => ATP [mitochondria] + 4 H+ [mitochondria] + H2O [mitochondria] | several | - | DDX56 | -
(No74) | pmet_HMR_6916 [mitochondria] + 1.2513e-05 prot_Q9BX63 [extracellular] => ATP [mitochondria] + 4 H+ [mitochondria] + H2O [mitochondria] | several | - | BRIP1 | -
(No75) | pmet_HMR_6916 [mitochondria] + 1.1671e-06 prot_O75348 [extracellular] => ATP [mitochondria] + 4 H+ [mitochondria] + H2O [mitochondria] | several | - | ATP6V1G1 | -
(No76) | 3.5935e-06 prot_P49961 [extracellular] + pmet_HMR_6916 [mitochondria] => ATP [mitochondria] + 4 H+ [mitochondria] + H2O [mitochondria] | several | - | ENTPD1 | -
(No77) | pmet_HMR_6916 [mitochondria] + 8.1699e-06 prot_P51530 [extracellular] => ATP [mitochondria] + 4 H+ [mitochondria] + H2O [mitochondria] | several | - | DNA2 | -
(No78) | pmet_HMR_6916 [mitochondria] + 8.1699e-06 prot_Q9NZC9 [extracellular] => ATP [mitochondria] + 4 H+ [mitochondria] + H2O [mitochondria] | several | - | SMARCAL1 | -
(No79) | pmet_HMR_6916 [mitochondria] + 8.1699e-06 prot_Q9H611 [extracellular] => ATP [mitochondria] + 4 H+ [mitochondria] + H2O [mitochondria] | several | - | PIF1 | -
(No80) | pmet_HMR_6916 [mitochondria] + 1.2513e-05 prot_Q92620 [extracellular] => ATP [mitochondria] + 4 H+ [mitochondria] + H2O [mitochondria] | several | - | DHX38 | -
(No81) | pmet_HMR_6916 [mitochondria] + 1.2513e-05 prot_P38919 [extracellular] => ATP [mitochondria] + 4 H+ [mitochondria] + H2O [mitochondria] | several | - | EIF4A3 | -
(No82) | pmet_HMR_6916 [mitochondria] + 1.1671e-06 prot_P05026 [extracellular] => ATP [mitochondria] + 4 H+ [mitochondria] + H2O [mitochondria] | several | - | ATP1B1 | -
(No83) | pmet_HMR_6916 [mitochondria] + 2.1786e-06 prot_P98198 [extracellular] => ATP [mitochondria] + 4 H+ [mitochondria] + H2O [mitochondria] | several | - | ATP8B2 | -
(No84) | pmet_HMR_6916 [mitochondria] + 1.1671e-06 prot_Q8NEY4 [extracellular] => ATP [mitochondria] + 4 H+ [mitochondria] + H2O [mitochondria] | several | - | ATP6V1C2 | -
(No85) | pmet_HMR_6916 [mitochondria] + 1.2513e-05 prot_O75643 [extracellular] => ATP [mitochondria] + 4 H+ [mitochondria] + H2O [mitochondria] | several | - | SNRNP200 | -
(No86) | pmet_HMR_6916 [mitochondria] + 8.1699e-06 prot_Q8TE96 [extracellular] => ATP [mitochondria] + 4 H+ [mitochondria] + H2O [mitochondria] | several | - | DQX1 | -
(No87) | pmet_HMR_6916 [mitochondria] + 2.1786e-06 prot_Q9P241 [extracellular] => ATP [mitochondria] + 4 H+ [mitochondria] + H2O [mitochondria] | several | - | ATP10D | -
(No88) | pmet_HMR_6916 [mitochondria] + 1.2513e-05 prot_Q7L014 [extracellular] => ATP [mitochondria] + 4 H+ [mitochondria] + H2O [mitochondria] | several | - | DDX46 | -
(No89) | pmet_HMR_6916 [mitochondria] + 1.1671e-06 prot_P21281 [extracellular] => ATP [mitochondria] + 4 H+ [mitochondria] + H2O [mitochondria] | several | - | ATP6V1B2 | -
(No90) | pmet_HMR_6916 [mitochondria] + 1.2513e-05 prot_Q8IY37 [extracellular] => ATP [mitochondria] + 4 H+ [mitochondria] + H2O [mitochondria] | several | - | DHX37 | -
(No91) | pmet_HMR_6916 [mitochondria] + 1.1671e-06 prot_P25705 [extracellular] => ATP [mitochondria] + 4 H+ [mitochondria] + H2O [mitochondria] | several | - | ATP5F1A | -
(No92) | pmet_HMR_6916 [mitochondria] + 8.1699e-06 prot_O14646 [extracellular] => ATP [mitochondria] + 4 H+ [mitochondria] + H2O [mitochondria] | several | - | CHD1 | -
(No93) | pmet_HMR_6916 [mitochondria] + 1.1671e-06 prot_P48201 [extracellular] => ATP [mitochondria] + 4 H+ [mitochondria] + H2O [mitochondria] | several | - | ATP5MC3 | -
(No94) | pmet_HMR_6916 [mitochondria] + 1.1671e-06 prot_P18859 [extracellular] => ATP [mitochondria] + 4 H+ [mitochondria] + H2O [mitochondria] | several | - | ATP5PF | -
(No95) | pmet_HMR_6916 [mitochondria] + 1.1671e-06 prot_P21283 [extracellular] => ATP [mitochondria] + 4 H+ [mitochondria] + H2O [mitochondria] | several | - | ATP6V1C1 | -
(No96) | pmet_HMR_6916 [mitochondria] + 0.0047081 prot_Q6PL18 [extracellular] => ATP [mitochondria] + 4 H+ [mitochondria] + H2O [mitochondria] | several | - | ATAD2 | -
(No97) | pmet_HMR_6916 [mitochondria] + 1.2513e-05 prot_Q14240 [extracellular] => ATP [mitochondria] + 4 H+ [mitochondria] + H2O [mitochondria] | several | - | EIF4A2 | -
(No98) | pmet_HMR_6916 [mitochondria] + 1.1671e-06 prot_P05496 [extracellular] => ATP [mitochondria] + 4 H+ [mitochondria] + H2O [mitochondria] | several | - | ATP5MC1 | -
(No99) | pmet_HMR_6916 [mitochondria] + 1.1671e-06 prot_P61421 [extracellular] => ATP [mitochondria] + 4 H+ [mitochondria] + H2O [mitochondria] | several | - | ATP6V0D1 | -
(No100) | pmet_HMR_6916 [mitochondria] + 8.1699e-06 prot_O94761 [extracellular] => ATP [mitochondria] + 4 H+ [mitochondria] + H2O [mitochondria] | several | - | RECQL4 | -
(No101) | pmet_HMR_6916 [mitochondria] + 8.1699e-06 prot_Q9H4L7 [extracellular] => ATP [mitochondria] + 4 H+ [mitochondria] + H2O [mitochondria] | several | - | SMARCAD1 | -
(No102) | pmet_HMR_6916 [mitochondria] + 8.1699e-06 prot_P19447 [extracellular] => ATP [mitochondria] + 4 H+ [mitochondria] + H2O [mitochondria] | several | - | ERCC3 | -
(No103) | pmet_HMR_6916 [mitochondria] + 1.2513e-05 prot_Q6P158 [extracellular] => ATP [mitochondria] + 4 H+ [mitochondria] + H2O [mitochondria] | several | - | DHX57 | -
(No104) | pmet_HMR_6916 [mitochondria] + 9.2593e-05 prot_P05023 [extracellular] => ATP [mitochondria] + 4 H+ [mitochondria] + H2O [mitochondria] | several | - | ATP1A1 | -
(No105) | pmet_HMR_6916 [mitochondria] + 8.1699e-06 prot_Q9Y4B4 [extracellular] => ATP [mitochondria] + 4 H+ [mitochondria] + H2O [mitochondria] | several | - | RAD54L2 | -
(No106) | pmet_HMR_6916 [mitochondria] + 8.1699e-06 prot_Q14191 [extracellular] => ATP [mitochondria] + 4 H+ [mitochondria] + H2O [mitochondria] | several | - | WRN | -
(No107) | pmet_HMR_6916 [mitochondria] + 1.1671e-06 prot_P36542 [extracellular] => ATP [mitochondria] + 4 H+ [mitochondria] + H2O [mitochondria] | several | - | ATP5F1C | -
(No108) | pmet_HMR_6916 [mitochondria] + 1.2513e-05 prot_Q9NR30 [extracellular] => ATP [mitochondria] + 4 H+ [mitochondria] + H2O [mitochondria] | several | - | DDX21 | -
(No109) | pmet_HMR_6916 [mitochondria] + 2.1786e-06 prot_O43861 [extracellular] => ATP [mitochondria] + 4 H+ [mitochondria] + H2O [mitochondria] | several | - | ATP9B | -
(No110) | pmet_HMR_6916 [mitochondria] + 8.1699e-06 prot_P33993 [extracellular] => ATP [mitochondria] + 4 H+ [mitochondria] + H2O [mitochondria] | several | - | MCM7 | -
(No111) | pmet_HMR_6916 [mitochondria] + 8.1699e-06 prot_Q8IVL1 [extracellular] => ATP [mitochondria] + 4 H+ [mitochondria] + H2O [mitochondria] | several | - | NAV2 | -
(No112) | pmet_HMR_6916 [mitochondria] + 1.1671e-06 prot_O75964 [extracellular] => ATP [mitochondria] + 4 H+ [mitochondria] + H2O [mitochondria] | several | - | ATP5MG | -
(No113) | pmet_HMR_6916 [mitochondria] + 1.1671e-06 prot_O75947 [extracellular] => ATP [mitochondria] + 4 H+ [mitochondria] + H2O [mitochondria] | several | - | ATP5PD | -
(No114) | pmet_HMR_6916 [mitochondria] + 1.1671e-06 prot_P56385 [extracellular] => ATP [mitochondria] + 4 H+ [mitochondria] + H2O [mitochondria] | several | - | ATP5ME | -
(No115) | pmet_HMR_6916 [mitochondria] + 8.1699e-06 prot_Q12873 [extracellular] => ATP [mitochondria] + 4 H+ [mitochondria] + H2O [mitochondria] | several | - | CHD3 | -
(No116) | pmet_HMR_6916 [mitochondria] + 1.1671e-06 prot_Q8NHE4 [extracellular] => ATP [mitochondria] + 4 H+ [mitochondria] + H2O [mitochondria] | several | - | ATP6V0E2 | -
(No117) | 1.1671e-06 prot_Q8WVQ1 [extracellular] + pmet_HMR_6916 [mitochondria] => ATP [mitochondria] + 4 H+ [mitochondria] + H2O [mitochondria] | several | - | CANT1 | -
(No118) | pmet_HMR_6916 [mitochondria] + 8.1699e-06 prot_Q9P2D1 [extracellular] => ATP [mitochondria] + 4 H+ [mitochondria] + H2O [mitochondria] | several | - | CHD7 | -
(No119) | pmet_HMR_6916 [mitochondria] + 1.1671e-06 prot_Q8N5M1 [extracellular] => ATP [mitochondria] + 4 H+ [mitochondria] + H2O [mitochondria] | several | - | ATPAF2 | -
(No120) | pmet_HMR_6916 [mitochondria] + 8.1699e-06 prot_O14647 [extracellular] => ATP [mitochondria] + 4 H+ [mitochondria] + H2O [mitochondria] | several | - | CHD2 | -
(No121) | pmet_HMR_6916 [mitochondria] + 1.2513e-05 prot_Q9BUQ8 [extracellular] => ATP [mitochondria] + 4 H+ [mitochondria] + H2O [mitochondria] | several | - | DDX23 | -
(No122) | pmet_HMR_6916 [mitochondria] + 1.8643e-06 prot_P16615 [extracellular] => ATP [mitochondria] + 4 H+ [mitochondria] + H2O [mitochondria] | several | - | ATP2A2 | -
(No123) | pmet_HMR_6916 [mitochondria] + 1.2513e-05 prot_Q9H2U1 [extracellular] => ATP [mitochondria] + 4 H+ [mitochondria] + H2O [mitochondria] | several | - | DHX36 | -
(No124) | pmet_HMR_6916 [mitochondria] + 8.1699e-06 prot_Q3L8U1 [extracellular] => ATP [mitochondria] + 4 H+ [mitochondria] + H2O [mitochondria] | several | - | CHD9 | -
(No125) | pmet_HMR_6916 [mitochondria] + 1.2513e-05 prot_Q13206 [extracellular] => ATP [mitochondria] + 4 H+ [mitochondria] + H2O [mitochondria] | several | - | DDX10 | -
(No126) | pmet_HMR_6916 [mitochondria] + 8.1699e-06 prot_Q9Y230 [extracellular] => ATP [mitochondria] + 4 H+ [mitochondria] + H2O [mitochondria] | several | - | RUVBL2 | -
(No127) | pmet_HMR_6916 [mitochondria] + 1.2513e-05 prot_Q9UJV9 [extracellular] => ATP [mitochondria] + 4 H+ [mitochondria] + H2O [mitochondria] | several | - | DDX41 | -
(No128) | pmet_HMR_6916 [mitochondria] + 1.2513e-05 prot_Q8N8A6 [extracellular] => ATP [mitochondria] + 4 H+ [mitochondria] + H2O [mitochondria] | several | - | DDX51 | -
(No129) | pmet_HMR_6916 [mitochondria] + 1.1671e-06 prot_Q9Y487 [extracellular] => ATP [mitochondria] + 4 H+ [mitochondria] + H2O [mitochondria] | several | - | ATP6V0A2 | -
(No130) | pmet_HMR_6916 [mitochondria] + 1.1671e-06 prot_P27449 [extracellular] => ATP [mitochondria] + 4 H+ [mitochondria] + H2O [mitochondria] | several | - | ATP6V0C | -
(No131) | pmet_HMR_6916 [mitochondria] + 2.1368e-05 prot_O75449 [extracellular] => ATP [mitochondria] + 4 H+ [mitochondria] + H2O [mitochondria] | several | - | KATNA1 | -
(No132) | pmet_HMR_6916 [mitochondria] + 8.1699e-06 prot_P13984 [extracellular] => ATP [mitochondria] + 4 H+ [mitochondria] + H2O [mitochondria] | several | - | GTF2F2 | -
(No133) | pmet_HMR_6916 [mitochondria] + 1.8643e-06 prot_O14983 [extracellular] => ATP [mitochondria] + 4 H+ [mitochondria] + H2O [mitochondria] | several | - | ATP2A1 | -
(No134) | pmet_HMR_6916 [mitochondria] + 8.1699e-06 prot_P54132 [extracellular] => ATP [mitochondria] + 4 H+ [mitochondria] + H2O [mitochondria] | several | - | BLM | -
(No135) | pmet_HMR_6916 [mitochondria] + 1.2513e-05 prot_Q86XP3 [extracellular] => ATP [mitochondria] + 4 H+ [mitochondria] + H2O [mitochondria] | several | - | DDX42 | -
(No136) | pmet_HMR_6916 [mitochondria] + 1.2513e-05 prot_Q13838 [extracellular] => ATP [mitochondria] + 4 H+ [mitochondria] + H2O [mitochondria] | several | - | DDX39B | -
(No137) | pmet_HMR_6916 [mitochondria] + 1.1671e-06 prot_P00846 [extracellular] => ATP [mitochondria] + 4 H+ [mitochondria] + H2O [mitochondria] | several | - | MT-ATP6 | -
(No138) | pmet_HMR_6916 [mitochondria] + 1.2513e-05 prot_O60231 [extracellular] => ATP [mitochondria] + 4 H+ [mitochondria] + H2O [mitochondria] | several | - | DHX16 | -
(No139) | pmet_HMR_6916 [mitochondria] + 1.2513e-05 prot_Q9H0S4 [extracellular] => ATP [mitochondria] + 4 H+ [mitochondria] + H2O [mitochondria] | several | - | DDX47 | -
(No140) | pmet_HMR_6916 [mitochondria] + 1.2513e-05 prot_O00571 [extracellular] => ATP [mitochondria] + 4 H+ [mitochondria] + H2O [mitochondria] | several | - | DDX3X | -
(No141) | pmet_HMR_6916 [mitochondria] + 1.1671e-06 prot_P56134 [extracellular] => ATP [mitochondria] + 4 H+ [mitochondria] + H2O [mitochondria] | several | - | ATP5MF | -
(No142) | pmet_HMR_6916 [mitochondria] + 1.1671e-06 prot_P48047 [extracellular] => ATP [mitochondria] + 4 H+ [mitochondria] + H2O [mitochondria] | several | - | ATP5PO | -
(No143) | pmet_HMR_6916 [mitochondria] + 1.1671e-06 prot_Q96A05 [extracellular] => ATP [mitochondria] + 4 H+ [mitochondria] + H2O [mitochondria] | several | - | ATP6V1E2 | -
(No144) | pmet_HMR_6916 [mitochondria] + 8.1699e-06 prot_Q9NZ71 [extracellular] => ATP [mitochondria] + 4 H+ [mitochondria] + H2O [mitochondria] | several | - | RTEL1 | -